One subsystem of EMBL GEMs Streptomyces turgidiscabies Car8, a genome-scale metabolic model of Streptomyces turgidiscabies Car8: 6 reactions and 7 genes.
The model file names no subsystems; reactions are grouped by the subsystem or pathway that their identifiers have in BiGG, VMH, KEGG or MetaCyc, so a group may be only a fragment of its pathway.

1. 4 Hydroxyphenylpyruvateoxygen oxidoreductase, EC 1.13.11.27
   3-(4-Hydroxyphenyl)pyruvate + O2 => CO2 + Homogentisate  (cytosol)
   Genes: hppD [WP_006381746_1] or PV735_RS11520 [WP_006383323_1]

2. Homogentisateoxygen 1 2 oxidoreductase  decyclizing, EC 1.13.11.5
   O2 + Homogentisate => H+ + 4 Maleylacetoacetate  (cytosol)
   Genes: hmgA [WP_044473315_1]

3. Maleylacetoacetate isomerase, EC 5.2.1.2
   4 Maleylacetoacetate => 4 Fumarylacetoacetate  (cytosol)

4. Fumarylacetoacetase, EC 3.7.1.2
   H2O + 4 Fumarylacetoacetate => Acetoacetate + Fumarate + H+  (cytosol)
   Genes: PV735_RS27955 [WP_006374420_1] or fahA [WP_006377879_1]

5. 5 carboxymethyl 2 hydroxymuconate delta isomerase, EC 5.3.3.10
   5-Carboxymethyl-2-hydroxymuconate => 5-Carboxy-2-oxohept-3-enedioate  (cytosol)

6. 2-hydroxyhepta-2,4-diene-1,7-dioate isomerase
   2-Hydroxyhepta-2-4-dienedioate <=> 2-Oxohept-3-ene-1,7-dioate  (cytosol)
   Genes: PV735_RS00010 [WP_006379624_1] or PV735_RS04425 [WP_006383676_1]

Subsystem: Tyrosine metabolism